A KEGG organism pathway
Organism: Thauera aminoaromatica (Prokaryotes > Bacteria > Betaproteobacteria > Thauera)
Derived from the reference map by orthology, which does not show that the pathway is active here.

Reaction sequence 1:
1. Chorismate <=> 4-Hydroxybenzoate. 4-Hydroxybenzoate + Pyruvate <=> Chorismate (R01302, EC 4.1.3.40). Catalysed by chorismate lyase: Tmz1t_0823.
2. 4-Hydroxybenzoate + all-trans-Polyprenyl diphosphate => 4-Hydroxy-3-polyprenylbenzoate. all-trans-Polyprenyl diphosphate + 4-Hydroxybenzoate <=> 4-Hydroxy-3-polyprenylbenzoate + Diphosphate (R05000, EC 2.5.1.39). Catalysed by 4-hydroxybenzoate polyprenyltransferase: Tmz1t_0824.
3. 4-Hydroxy-3-polyprenylbenzoate => 2-Polyprenylphenol. 2-Polyprenylphenol + CO2 <=> 4-Hydroxy-3-polyprenylbenzoate (R04985, EC 4.1.1.98). Catalysed by 4-hydroxy-3-polyprenylbenzoate decarboxylase: Tmz1t_0826; flavin prenyltransferase: Tmz1t_0445.
4. 2-Polyprenylphenol => 2-Polyprenyl-6-hydroxyphenol. 2-Polyprenylphenol + NADPH + H+ + Oxygen <=> 2-Polyprenyl-6-hydroxyphenol + NADP+ + H2O (R08768, EC 1.14.13.240). Catalysed by 2-polyprenylphenol 6-hydroxylase: Tmz1t_3664.
5. 2-Polyprenyl-6-hydroxyphenol => 2-Polyprenyl-6-methoxyphenol. 2-Polyprenyl-6-hydroxyphenol + S-Adenosyl-L-methionine <=> 2-Polyprenyl-6-methoxyphenol + S-Adenosyl-L-homocysteine (R08769, EC 2.1.1.222). Catalysed by 2-polyprenyl-6-hydroxyphenyl methylase / 3-demethylubiquinone-9 3-methyltransferase: Tmz1t_1719.
6. 2-Polyprenyl-6-methoxyphenol => 2-Methoxy-6-all-trans-polyprenyl-1,4-benzoquinol. 2-Polyprenyl-6-methoxyphenol + Oxygen <=> 2-Methoxy-6-all-trans-polyprenyl-1,4-benzoquinol + H2O (R12658, EC 1.14.13.-). Catalysed by 2-octaprenyl-6-methoxyphenol hydroxylase: Tmz1t_1450.
7. 2-Methoxy-6-all-trans-polyprenyl-1,4-benzoquinol => 5-Methoxy-2-methyl-3-(all-trans-polyprenyl)benzene-1,4-diol. S-Adenosyl-L-methionine + 2-Methoxy-6-all-trans-polyprenyl-1,4-benzoquinol <=> S-Adenosyl-L-homocysteine + 5-Methoxy-2-methyl-3-(all-trans-polyprenyl)benzene-1,4-diol (R09737, EC 2.1.1.201). Catalysed by demethylmenaquinone methyltransferase / 2-methoxy-6-polyprenyl-1,4-benzoquinol methylase: Tmz1t_0219.
8. 5-Methoxy-2-methyl-3-(all-trans-polyprenyl)benzene-1,4-diol => 3-Demethylubiquinol. 5-Methoxy-2-methyl-3-(all-trans-polyprenyl)benzene-1,4-diol + Reduced acceptor + Oxygen <=> 3-Demethylubiquinol + Acceptor + H2O (R12067, EC 1.14.99.60). Catalysed by 3-demethoxyubiquinol 3-hydroxylase: Tmz1t_1230.
9. 3-Demethylubiquinol => Ubiquinol. S-Adenosyl-L-methionine + 3-Demethylubiquinol <=> S-Adenosyl-L-homocysteine + Ubiquinol (R12657, EC 2.1.1.64). Catalysed by 2-polyprenyl-6-hydroxyphenyl methylase / 3-demethylubiquinone-9 3-methyltransferase: Tmz1t_1719.

Reaction sequence 2:
1. Chorismate <=> 4-Hydroxybenzoate. Reaction R01302 (Tmz1t_0823), as in step 1 of reaction sequence 1.
2. 4-Hydroxybenzoate + all-trans-Polyprenyl diphosphate => 4-Hydroxy-3-polyprenylbenzoate. Reaction R05000 (Tmz1t_0824), as in step 2 of reaction sequence 1.
3. 4-Hydroxy-3-polyprenylbenzoate => 2-Polyprenylphenol. Reaction R04985 (Tmz1t_0826, Tmz1t_0445), as in step 3 of reaction sequence 1.
4. 2-Polyprenylphenol => 2-Polyprenyl-6-hydroxyphenol. 2-Polyprenylphenol + Prephenate + Acceptor <=> 2-Polyprenyl-6-hydroxyphenol + Phenylpyruvate + CO2 + Reduced acceptor (R13439, EC 1.97.1.15). Catalysed by 2-(all-trans-polyprenyl)phenol 6-hydroxylase (prephenate) UbiU: Tmz1t_0717; 2-(all-trans-polyprenyl)phenol 6-hydroxylase (prephenate) UbiV: Tmz1t_0716.
5. 2-Polyprenyl-6-hydroxyphenol => 2-Polyprenyl-6-methoxyphenol. Reaction R08769 (Tmz1t_1719), as in step 5 of reaction sequence 1.
6. 2-Polyprenyl-6-methoxyphenol => 2-Methoxy-6-all-trans-polyprenyl-1,4-benzoquinol. 2-Polyprenyl-6-methoxyphenol + Prephenate + Acceptor <=> 2-Methoxy-6-all-trans-polyprenyl-1,4-benzoquinol + Phenylpyruvate + CO2 + Reduced acceptor (R13440, EC 1.97.1.15). Catalysed by 2-(all-trans-polyprenyl)phenol 6-hydroxylase (prephenate) UbiU: Tmz1t_0717; 2-(all-trans-polyprenyl)phenol 6-hydroxylase (prephenate) UbiV: Tmz1t_0716.
7. 2-Methoxy-6-all-trans-polyprenyl-1,4-benzoquinol => 5-Methoxy-2-methyl-3-(all-trans-polyprenyl)benzene-1,4-diol. Reaction R09737 (Tmz1t_0219), as in step 7 of reaction sequence 1.
8. 5-Methoxy-2-methyl-3-(all-trans-polyprenyl)benzene-1,4-diol => 3-Demethylubiquinol. 5-Methoxy-2-methyl-3-(all-trans-polyprenyl)benzene-1,4-diol + Prephenate + Acceptor <=> 3-Demethylubiquinol + Phenylpyruvate + CO2 + Reduced acceptor (R13441, EC 1.97.1.15). Catalysed by 2-(all-trans-polyprenyl)phenol 6-hydroxylase (prephenate) UbiU: Tmz1t_0717; 2-(all-trans-polyprenyl)phenol 6-hydroxylase (prephenate) UbiV: Tmz1t_0716.
9. 3-Demethylubiquinol => Ubiquinol. Reaction R12657 (Tmz1t_1719), as in step 9 of reaction sequence 1.

Further reactions:
1,4-Dihydroxy-2-naphthoate + all-trans-Polyprenyl diphosphate => Demethylmenaquinol. all-trans-Polyprenyl diphosphate + 1,4-Dihydroxy-2-naphthoate <=> Demethylmenaquinol + Diphosphate + CO2 (R10757, EC 2.5.1.74). Catalysed by 1,4-dihydroxy-2-naphthoate polyprenyltransferase: Tmz1t_0177.
Demethylmenaquinol => Menaquinol. Demethylmenaquinol + S-Adenosyl-L-methionine <=> Menaquinol + S-Adenosyl-L-homocysteine (R09736, EC 2.1.1.163). Catalysed by demethylmenaquinone methyltransferase / 2-methoxy-6-polyprenyl-1,4-benzoquinol methylase: Tmz1t_0219.
Phylloquinone => Phylloquinol. Phylloquinone + NADH + H+ <=> Phylloquinol + NAD+ (R03816, EC 1.6.5.2). Catalysed by NAD(P)H dehydrogenase (quinone): Tmz1t_2779.
Links 2-Polyprenyl-3-methyl-6-methoxy-1,4-benzoquinone and 2-Polyprenyl-3-methyl-5-hydroxy-6-methoxy-1,4-benzoquinone. 2-Polyprenyl-3-methyl-6-methoxy-1,4-benzoquinone + Reduced acceptor + Oxygen <=> 2-Polyprenyl-3-methyl-5-hydroxy-6-methoxy-1,4-benzoquinone + Acceptor + H2O (R08775, EC 1.14.13.-). Catalysed by 3-demethoxyubiquinol 3-hydroxylase: Tmz1t_1230.
Menaquinone => Menaquinol. Menaquinone + H+ + NADH <=> Menaquinol + NAD+ (R02964, EC 1.6.5.2). Catalysed by NAD(P)H dehydrogenase (quinone): Tmz1t_2779.
4-Hydroxybenzoyl-CoA => 4-Hydroxybenzoate. 4-Hydroxybenzoyl-CoA + H2O <=> 4-Hydroxybenzoate + CoA (R01301, EC 3.1.2.23). Catalysed by 4-hydroxybenzoyl-CoA thioesterase: Tmz1t_2489.
2-Polyprenyl-6-methoxyphenol + Oxygen <=> 2-Polyprenyl-6-methoxy-1,4-benzoquinone + H2O (R08773, EC 1.14.13.-). Catalysed by 2-octaprenyl-6-methoxyphenol hydroxylase: Tmz1t_1450.
2-Polyprenyl-6-methoxy-1,4-benzoquinone + S-Adenosyl-L-methionine <=> 2-Polyprenyl-3-methyl-6-methoxy-1,4-benzoquinone + S-Adenosyl-L-homocysteine (R08774). Catalysed by demethylmenaquinone methyltransferase / 2-methoxy-6-polyprenyl-1,4-benzoquinol methylase: Tmz1t_0219.

Other genes on the map:
Tmz1t_0715: Sterol-binding domain protein [K24843]

Name of this pathway: Ubiquinone and other terpenoid-quinone biosynthesis - Thauera aminoaromatica
KEGG pathway tmz00130
Class: Metabolism > Metabolism of cofactors and vitamins

Modules complete in this genome:
Ubiquinone biosynthesis, prokaryotes, chorismate (+ polyprenyl-PP) => ubiquinol (M00117)
Ubiquinone biosynthesis, O2-independent, prokaryotes, chorismate (+ polyprenyl-PP) => ubiquinol (M00989)
